L-arabinose degradation via L-ribulose in Microcella alkalica

Class: Carbohydrate degradation. Proteins placed by automatic annotation (unreviewed entries).

Sub-pathway: D-xylulose 5-phosphate from L-arabinose (bacterial route)
Step 1 of 3: L-arabinose isomerase (EC 5.3.1.4). Genes: araA (FHX53_001709, A0A839E8K8)
  beta-L-arabinopyranose = L-ribulose [RHEA:14821]
